One subsystem of Gut microbiome atlas model msp_0197, a genome-scale metabolic model of Megasphaera sp. BL7 & NM10 (metagenomic species pangenome msp_0197): 8 reactions.
The model file names no subsystems; reactions are grouped by the subsystem or pathway that their identifiers have in BiGG, VMH, KEGG or MetaCyc, so a group may be only a fragment of its pathway.

1. UDP-N-acetylmuramoyl-L-alanyl-D-glutamyl-L-lysine:alanyl-D-alanine, EC 6.3.2.10
   ATP + Ala-Ala + UDP-N-acetylmuramoyl-L-alanyl-D-glutamyl-L-lysine -> ADP + Phosphate + H+ + UDP-N-acetylmuramoyl-L-alanyl-D-glutamyl-L-lysyl-D-alanyl-D-alanine  (cytosol)

2. UDP-N-acetylmuramoyl-L-alanyl-D-glutamyl-L-lysine:alanyl-D-alanine, EC 6.3.2.10
   ATP + Ala-Ala + UDP-N-acetylmuramoyl-L-alanyl-gamma-D-glutamyl-L-lysine -> ADP + Phosphate + H+ + UDPMurAc(oyl-L-Ala-D-gamma-Glu-L-Lys-D-Ala-D-Ala)  (cytosol)

3. UDPMurAc(oyl-L-Ala-D-gamma-Glu-L-Lys-D-Ala-D-Ala):undecaprenyl-, EC 2.7.8.13
   Undecaprenylphosphate + UDPMurAc(oyl-L-Ala-D-gamma-Glu-L-Lys-D-Ala-D-Ala) <-> UMP + MurAc(oyl-L-Ala-D-gamma-Glu-L-Lys-D-Ala-D-Ala)-diphospho- undecaprenol  (cytosol)

4. UDPMurAc(oyl-L-Ala-D-gamma-Glu-L-Lys-D-Ala-D-Ala):undecaprenyl-, EC 2.7.8.13
   Undecaprenylphosphate + UDP-N-acetylmuramoyl-L-alanyl-D-glutamyl-6-carboxy-L-lysyl-D-alanyl- D-alanine <-> UMP + Undecaprenyl-diphospho-N-acetylmuramoyl-L-alanyl-D-glutamyl-meso-2-6-diaminopimeloyl-D-alanyl-D-alanine  (cytosol)

5. UDP-N-acetylglucosamine-N-acetylmuramyl-(pentapeptide)pyrophosphoryl-undecaprenol N-acetylglucosamine transferase, EC 2.4.1.227
   UDP-N-acetylglucosamine + Undecaprenyl-diphospho-N-acetylmuramoyl-L-alanyl-D-glutamyl-meso-2-6-diaminopimeloyl-D-alanyl-D-alanine <-> UDP + Undecaprenyl-diphospho-N-acetylmuramoyl--N-acetylglucosamine-L-ala-D-glu-meso-2-6-diaminopimeloyl-D-ala-D-ala  (cytosol)

6. UDP-N-acetylglucosamine-N-acetylmuramyl-(pentapeptide)pyrophosphoryl-undecaprenol N-acetylglucosamine transferase, EC 2.4.1.227
   UDP-N-acetylglucosamine + MurAc(oyl-L-Ala-D-gamma-Glu-L-Lys-D-Ala-D-Ala)-diphospho- undecaprenol <-> UDP + Undecaprenyl-diphospho-N-acetylmuramoyl-(N-acetylglucosamine)-L-alanyl-gamma-D-glutamyl-L-lysyl-D-alanyl-D-alanine  (cytosol)

7. Undecaprenyl-diphospho-N-acetylmuramoyl-(N-acetylglucosamine)-, EC 6.3.1.2
   ATP + NH3 + Undecaprenyl-diphospho-N-acetylmuramoyl-(N-acetylglucosamine)-L-alanyl-gamma-D-glutamyl-L-lysyl-D-alanyl-D-alanine -> ADP + Phosphate + H+ + Undecaprenyl-diphospho-N-acetylmuramoyl-(N-acetylglucosamine)-L-alanyl-D-isoglutaminyl-L-lysyl-D-alanyl-D-alanine  (cytosol)

8. Undecaprenyl-diphosphate phosphohydrolase, EC 3.6.1.27
   H2O + Bactoprenyl diphosphate -> Phosphate + H+ + Undecaprenylphosphate  (cytosol)

Subsystem: Peptidoglycan biosynthesis